Proline biosynthesis in Leptogranulimonas caecicola TOC12

Genome GCF_023168405.1 (Actinomycetota); 4 of 4 orthologous groups present.

- ProB, Glutamate 5-kinase (COG0263; EC 2.7.2.11): OR601_RS05180 (WP_136012555.1, 373 aa)
- ProA, Gamma-glutamyl phosphate reductase (COG0014; EC 1.2.1.41): OR601_RS05175 (WP_265591244.1, 432 aa)
- ProC, Pyrroline-5-carboxylate reductase (COG0345; EC 1.5.1.2): OR601_RS05525 (WP_136013140.1, 278 aa)
- OCDMu, Ornithine cyclodeaminase (COG2423; EC 4.3.1.12): OR601_RS01300 (WP_265591933.1, 317 aa), OR601_RS06960 (WP_265591490.1, 339 aa)
